One subsystem of EMBL GEMs Clostridium cellulosi, a genome-scale metabolic model of Clostridium cellulosi: 20 reactions and 7 genes.
The model file names no subsystems; reactions are grouped by the subsystem or pathway that their identifiers have in BiGG, VMH, KEGG or MetaCyc, so a group may be only a fragment of its pathway.

reaction | equation | compartment | EC | gene rule | PMID
Calcium / sodium antiporter (1:1) | Calcium [cytosol] + Sodium [periplasm] <-> Sodium [cytosol] + Calcium [periplasm] | several | - | - | -
Chloride transport out via proton antiport (2:1) (periplasm) | H+ [cytosol] + 2 Chloride [periplasm] -> 2 Chloride [cytosol] + H+ [periplasm] | several | - | WP_045085802.1 | -
Copper transport in via permease (no H+) | Cu2+ [periplasm] -> Cu2+ [cytosol] | several | - | WP_045085346.1 | -
Magnesium (Mg+2) ABC transporter (ubtake, periplasm) | ATP [cytosol] + H2O [cytosol] + Magnesium [periplasm] -> ADP [cytosol] + H+ [cytosol] + Magnesium [cytosol] + Phosphate [cytosol] | several | 3.6.3.2 | WP_045085966.1 | -
Sodium proton antiporter (H:NA is 1.5) (periplasm) | 2 Sodium [cytosol] + 3 H+ [periplasm] -> 3 H+ [cytosol] + 2 Sodium [periplasm] | several | - | - | -
Ammonia reversible transport (periplasm) | Ammonium [periplasm] <-> Ammonium [cytosol] | several | - | none (spontaneous) | -
Nickle (Ni+2) transport out via proton antiport (periplasm) | Nickel [cytosol] + H+ [periplasm] -> H+ [cytosol] + Nickel [periplasm] | several | - | WP_084228925.1 | -
Nitrite transport in via proton symport, reversible (periplasm) | H+ [periplasm] + Nitrite [periplasm] <-> H+ [cytosol] + Nitrite [cytosol] | several | - | - | -
Phosphate reversible transport via symport (periplasm) | H+ [periplasm] + Phosphate [periplasm] <-> H+ [cytosol] + Phosphate [cytosol] | several | - | WP_045085804.1 | -
Cadmium (Cd+2) transport out via proton antiport (periplasm) | Cadmium [cytosol] + H+ [periplasm] -> H+ [cytosol] + Cadmium [periplasm] | several | - | WP_084228925.1 | -
Cadmium (+2) transport in via permease (no H+) | Cadmium [periplasm] -> Cadmium [cytosol] | several | - | WP_045085346.1 | -
Cobalt (Co+2) transport out via proton antiport (periplasm) | Co2+ [cytosol] + H+ [periplasm] -> H+ [cytosol] + Co2+ [periplasm] | several | - | WP_084228925.1 | -
Cobalt transport in via permease (no H+) | Co2+ [periplasm] -> Co2+ [cytosol] | several | - | WP_045085346.1 | -
Iron (II) transport via ABC system (periplasm) | ATP [cytosol] + H2O [cytosol] + Fe2+ [periplasm] -> ADP [cytosol] + Fe2+ [cytosol] + H+ [cytosol] + Phosphate [cytosol] | several | - | WP_045085317.1 or WP_045085422.1 | -
Iron (Fe+2) transport out via proton antiport (periplasm) | Fe2+ [cytosol] + H+ [periplasm] -> H+ [cytosol] + Fe2+ [periplasm] | several | - | WP_084228925.1 | -
Iron (+2) transport in via permease (no H+) | Fe2+ [periplasm] -> Fe2+ [cytosol] | several | - | WP_045085346.1 | -
Manganese (Mn+2) transport out via proton antiport (periplasm) | Mn2+ [cytosol] + H+ [periplasm] -> H+ [cytosol] + Mn2+ [periplasm] | several | - | WP_084228925.1 | -
Manganese transport in via permease (no H+) | Mn2+ [periplasm] -> Mn2+ [cytosol] | several | - | WP_045085346.1 | -
Zinc (Zn+2) transport out via proton antiport (periplasm) | Zinc [cytosol] + H+ [periplasm] -> H+ [cytosol] + Zinc [periplasm] | several | - | WP_084228925.1 | -
Zinc transport in via permease (no H+) | Zinc [periplasm] -> Zinc [cytosol] | several | - | WP_045085346.1 | -

Genes: WP_084228925.1, WP_045085346.1, WP_045085802.1, WP_045085317.1, WP_045085422.1, WP_045085966.1, WP_045085804.1

Subsystem: Inorganic Ion Transport and Metabolism